Chorismate biosynthesis in Heliomicrobium modesticaldum Ice1

Class: Metabolic intermediate biosynthesis. Proteins placed by automatic annotation (unreviewed entries).

Sub-pathway: chorismate from D-erythrose 4-phosphate and phosphoenolpyruvate
Step 2 of 7: 3-dehydroquinate synthase (EC 4.2.3.4). Genes: aroB (HM1_0248, B0TEE8)
  7-phospho-2-dehydro-3-deoxy-D-arabino-heptonate = 3-dehydroquinate + phosphate [RHEA:21968]
Step 3 of 7: 3-dehydroquinate dehydratase (EC 4.2.1.10). Genes: aroQ (HM1_0270, B0TEH0)
  3-dehydroquinate = 3-dehydroshikimate + H2O [RHEA:21096]
Step 4 of 7: shikimate dehydrogenase (NADP(+)) (EC 1.1.1.25). Genes: aroE (HM1_0245, B0TEE5)
  shikimate + NADP(+) = 3-dehydroshikimate + NADPH + H(+) [RHEA:17737]
Step 5 of 7: shikimate kinase (EC 2.7.1.71). Genes: aroK (HM1_0247, B0TEE7)
  shikimate + ATP = 3-phosphoshikimate + ADP + H(+) [RHEA:13121]
Step 6 of 7: 3-phosphoshikimate 1-carboxyvinyltransferase (EC 2.5.1.19). Genes: aroA (HM1_1927, B0TFQ5)
  3-phosphoshikimate + phosphoenolpyruvate = 5-O-(1-carboxyvinyl)-3-phosphoshikimate + phosphate [RHEA:21256]
Step 7 of 7: chorismate synthase (EC 4.2.3.5). Genes: aroC (HM1_0246, B0TEE6)
  5-O-(1-carboxyvinyl)-3-phosphoshikimate = chorismate + phosphate [RHEA:21020]
